Biotin metabolism - Lacticaseibacillus rhamnosus GG
KEGG pathway lrh00780
Organism: Lacticaseibacillus rhamnosus GG (Prokaryotes > Bacteria > Bacilli > Lacticaseibacillus)
Derived from the reference map by orthology, which does not show that the pathway is active here.
Class: Metabolism > Metabolism of cofactors and vitamins

## Pimeloyl-ACP biosynthesis, BioC-BioH pathway, malonyl-ACP => pimeloyl-ACP (module M00572, partly present)
(1) Malonyl-[acyl-carrier protein] => Malonyl-[acp] methyl ester. Reaction R09543. No gene is listed for this step.
(2) Malonyl-[acp] methyl ester => 3-Ketoglutaryl-[acp] methyl ester. Malonyl-[acp] methyl ester + Malonyl-[acyl-carrier protein] <=> 3-Ketoglutaryl-[acp] methyl ester + CO2 + Acyl-carrier protein (R10115, EC 2.3.1.179). Catalysed by 3-oxoacyl-[acyl-carrier-protein] synthase II: fabF (LGG_02115).
(3) 3-Ketoglutaryl-[acp] methyl ester => 3-Hydroxyglutaryl-[acp] methyl ester. 3-Ketoglutaryl-[acp] methyl ester + NADPH + H+ <=> 3-Hydroxyglutaryl-[acp] methyl ester + NADP+ (R10116, EC 1.1.1.100). Catalysed by 3-oxoacyl-[acyl-carrier protein] reductase: fabG (LGG_00885), fabG (LGG_02058), fabG (LGG_02116).
(4) 3-Hydroxyglutaryl-[acp] methyl ester => Enoylglutaryl-[acp] methyl ester. 3-Hydroxyglutaryl-[acp] methyl ester <=> Enoylglutaryl-[acp] methyl ester + H2O (R10117, EC 4.2.1.59). Catalysed by 3-hydroxyacyl-[acyl-carrier-protein] dehydratase: fabZ (LGG_02113), fabZ (LGG_02122).
(5) Enoylglutaryl-[acp] methyl ester => Glutaryl-[acp] methyl ester. Reaction R10118. No gene is listed for this step.
(6) Glutaryl-[acp] methyl ester => 3-Ketopimeloyl-[acp] methyl ester. Glutaryl-[acp] methyl ester + Malonyl-[acyl-carrier protein] <=> 3-Ketopimeloyl-[acp] methyl ester + CO2 + Acyl-carrier protein (R10119, EC 2.3.1.179). Catalysed by 3-oxoacyl-[acyl-carrier-protein] synthase II: fabF.
(7) 3-Ketopimeloyl-[acp] methyl ester => 3-Hydroxypimeloyl-[acp] methyl ester. 3-Ketopimeloyl-[acp] methyl ester + NADPH + H+ <=> 3-Hydroxypimeloyl-[acp] methyl ester + NADP+ (R10120, EC 1.1.1.100). Catalysed by 3-oxoacyl-[acyl-carrier protein] reductase: fabG.
(8) 3-Hydroxypimeloyl-[acp] methyl ester => Enoylpimeloyl-[acp] methyl ester. 3-Hydroxypimeloyl-[acp] methyl ester <=> Enoylpimeloyl-[acp] methyl ester + H2O (R10121, EC 4.2.1.59). Catalysed by 3-hydroxyacyl-[acyl-carrier-protein] dehydratase: fabZ.
(9) Enoylpimeloyl-[acp] methyl ester => Pimeloyl-[acyl-carrier protein] methyl ester. Reaction R10122. No gene is listed for this step.
(10) Pimeloyl-[acyl-carrier protein] methyl ester => Pimeloyl-[acyl-carrier protein]. Reaction R09725. No gene is listed for this step.

## Further reactions
* Biotin => Biotinyl-5'-AMP. ATP + Biotin <=> Diphosphate + Biotinyl-5'-AMP (R01074, EC 6.3.4.15). Catalysed by BirA family transcriptional regulator, biotin operon repressor / biotin---[acetyl-CoA-carboxylase] ligase: birA (LGG_00797).
* Biotinyl-5'-AMP => Holo-[carboxylase]. Biotinyl-5'-AMP + Apo-[carboxylase] <=> AMP + Holo-[carboxylase] (R05145, EC 6.3.4.15). Catalysed by BirA family transcriptional regulator, biotin operon repressor / biotin---[acetyl-CoA-carboxylase] ligase: birA.
